Organism: Arabidopsis thaliana
Source: MapMan bin assignment (MapMan store resource 532)

Genes assigned to this bin (72):
- ABO3 (ABA overly sensitive mutant 3)
- RRS1 (Disease resistance protein (TIR-NBS-LRR class))
- TTG2
- TTR1 (Disease resistance protein (TIR-NBS-LRR class))
- WRKY10 (WRKY DNA-binding protein 10)
- WRKY11 (WRKY DNA-binding protein 11)
- WRKY12
- WRKY13 (WRKY DNA-binding protein 13)
- WRKY14 (WRKY DNA-binding protein 14)
- WRKY15 (WRKY DNA-binding protein 15)
- WRKY17 (WRKY DNA-binding protein 17)
- WRKY18 (WRKY DNA-binding protein 18)
- WRKY19 (protein kinase family protein)
- WRKY2 (WRKY DNA-binding protein 2)
- WRKY20
- WRKY21 (WRKY DNA-binding protein 21)
- WRKY22
- WRKY23 (WRKY DNA-binding protein 23)
- WRKY24 (WRKY DNA-binding protein 24)
- WRKY25 (WRKY DNA-binding protein 25)
- WRKY26 (WRKY DNA-binding protein 26)
- WRKY27 (WRKY DNA-binding protein 27)
- WRKY28 (WRKY DNA-binding protein 28)
- WRKY29
- WRKY3 (WRKY DNA-binding protein 3)
- WRKY30 (WRKY DNA-binding protein 30)
- WRKY31 (WRKY DNA-binding protein 31)
- WRKY32 (WRKY DNA-binding protein 32)
- WRKY33 (WRKY DNA-binding protein 33)
- WRKY34 (WRKY DNA-binding protein 34)
- WRKY35 (WRKY DNA-binding protein 35)
- WRKY36 (WRKY DNA-binding protein 36)
- WRKY38 (WRKY DNA-binding protein 38)
- WRKY39 (WRKY DNA-binding protein 39)
- WRKY4 (WRKY DNA-binding protein 4)
- WRKY40 (WRKY DNA-binding protein 40)
- WRKY41
- WRKY42
- WRKY43 (WRKY DNA-binding protein 43)
- WRKY45 (WRKY DNA-binding protein 45)
- WRKY46 (WRKY DNA-binding protein 46)
- WRKY47
- WRKY48 (WRKY DNA-binding protein 48)
- WRKY49 (WRKY DNA-binding protein 49)
- WRKY50 (WRKY DNA-binding protein 50)
- WRKY51 (WRKY DNA-binding protein 51)
- WRKY53
- WRKY54 (WRKY DNA-binding protein 54)
- WRKY55 (WRKY DNA-binding protein 55)
- WRKY56 (WRKY DNA-binding protein 56)
- WRKY57 (WRKY DNA-binding protein 57)
- WRKY58 (WRKY DNA-binding protein 58)
- WRKY59 (WRKY DNA-binding protein 59)
- WRKY6
- WRKY60 (WRKY DNA-binding protein 60)
- WRKY61 (WRKY DNA-binding protein 61)
- WRKY62 (WRKY DNA-binding protein 62)
- WRKY64 (WRKY DNA-binding protein 64)
- WRKY65 (WRKY DNA-binding protein 65)
- WRKY66 (WRKY DNA-binding protein 66)
- WRKY67 (WRKY DNA-binding protein 67)
- WRKY68
- WRKY69 (WRKY DNA-binding protein 69)
- WRKY7 (WRKY DNA-binding protein 7)
- WRKY70 (WRKY DNA-binding protein 70)
- WRKY71 (WRKY DNA-binding protein 71)
- WRKY72 (WRKY DNA-binding protein 72)
- WRKY74 (WRKY DNA-binding protein 74)
- WRKY75 (WRKY DNA-binding protein 75)
- WRKY8 (WRKY DNA-binding protein 8)
- WRKY9 (WRKY DNA-binding protein 9)
- ZAP1 (zinc-dependent activator protein-1)

MapMan bin: RNA biosynthesis > transcriptional regulation > WRKY transcription factor activity > transcription factor (WRKY)
Identifier: 15.5.22.1
Parent bin: RNA biosynthesis > transcriptional regulation > WRKY transcription factor activity
